# Lysine biosynthesis - Simplicispira suum
KEGG pathway simp00300
Organism: Simplicispira suum (Prokaryotes > Bacteria > Betaproteobacteria > Simplicispira)
The steps and any description are KEGG's general ones. This genome's genes are matched to them by orthology.
Class: Metabolism > Amino acid metabolism

Lysine biosynthesis, succinyl-DAP pathway, aspartate => lysine (module M00016, complete in this genome)
1. L-Aspartate => 4-Phospho-L-aspartate. ATP + L-Aspartate <=> ADP + 4-Phospho-L-aspartate (R00480, EC 2.7.2.4). Catalysed by aspartate kinase: C6571_01410.
2. 4-Phospho-L-aspartate => L-Aspartate 4-semialdehyde. L-Aspartate 4-semialdehyde + Orthophosphate + NADP+ <=> 4-Phospho-L-aspartate + NADPH + H+ (R02291, EC 1.2.1.11). Catalysed by aspartate-semialdehyde dehydrogenase: asd (C6571_02855).
3. L-Aspartate 4-semialdehyde => (2S,4S)-4-Hydroxy-2,3,4,5-tetrahydrodipicolinate. L-Aspartate 4-semialdehyde + Pyruvate <=> (2S,4S)-4-Hydroxy-2,3,4,5-tetrahydrodipicolinate + H2O (R10147, EC 4.3.3.7). Catalysed by 4-hydroxy-tetrahydrodipicolinate synthase: C6571_13685.
4. (2S,4S)-4-Hydroxy-2,3,4,5-tetrahydrodipicolinate => 2,3,4,5-Tetrahydrodipicolinate. 2,3,4,5-Tetrahydrodipicolinate + NAD+ + H2O <=> (2S,4S)-4-Hydroxy-2,3,4,5-tetrahydrodipicolinate + NADH + H+ (R04198, EC 1.17.1.8). Catalysed by 4-hydroxy-tetrahydrodipicolinate reductase: C6571_09000. Alternatively: 2,3,4,5-Tetrahydrodipicolinate + NADP+ + H2O <=> (2S,4S)-4-Hydroxy-2,3,4,5-tetrahydrodipicolinate + NADPH + H+ (R04199, EC 1.17.1.8). Catalysed by 4-hydroxy-tetrahydrodipicolinate reductase: C6571_09000.
5. 2,3,4,5-Tetrahydrodipicolinate => N-Succinyl-2-L-amino-6-oxoheptanedioate. Succinyl-CoA + 2,3,4,5-Tetrahydrodipicolinate + H2O <=> CoA + N-Succinyl-2-L-amino-6-oxoheptanedioate (R04365, EC 2.3.1.117). Catalysed by 2,3,4,5-tetrahydropyridine-2,6-dicarboxylate N-succinyltransferase: dapD (C6571_16140).
6. N-Succinyl-2-L-amino-6-oxoheptanedioate <=> N-Succinyl-LL-2,6-diaminoheptanedioate. N-Succinyl-LL-2,6-diaminoheptanedioate + 2-Oxoglutarate <=> N-Succinyl-2-L-amino-6-oxoheptanedioate + L-Glutamate (R04475, EC 2.6.1.17). Catalysed by acetylornithine/N-succinyldiaminopimelate aminotransferase: C6571_01870; N-succinyldiaminopimelate aminotransferase: C6571_16145.
7. N-Succinyl-LL-2,6-diaminoheptanedioate => LL-2,6-Diaminoheptanedioate. N-Succinyl-LL-2,6-diaminoheptanedioate + H2O <=> Succinate + LL-2,6-Diaminoheptanedioate (R02734, EC 3.5.1.18). Catalysed by succinyl-diaminopimelate desuccinylase: C6571_16130.
8. LL-2,6-Diaminoheptanedioate <=> meso-2,6-Diaminoheptanedioate (R02735, EC 5.1.1.7). Catalysed by diaminopimelate epimerase: C6571_04620.
9. meso-2,6-Diaminoheptanedioate => L-Lysine. meso-2,6-Diaminoheptanedioate <=> L-Lysine + CO2 (R00451, EC 4.1.1.20). Catalysed by diaminopimelate decarboxylase: lysA (C6571_04110).

Further reactions
- 2-Oxoadipate <=> L-2-Aminoadipate. L-2-Aminoadipate + 2-Oxoglutarate <=> 2-Oxoadipate + L-Glutamate (R01939, EC 2.6.1.39). Catalysed by 2-aminoadipate transaminase: C6571_09945, C6571_18000.
- L-2-Amino-6-oxoheptanedioate <=> meso-2,6-Diaminoheptanedioate. meso-2,6-Diaminoheptanedioate + NADP+ + H2O <=> L-2-Amino-6-oxoheptanedioate + Ammonia + NADPH + H+ (R02755, EC 1.4.1.16). Catalysed by diaminopimelate dehydrogenase: C6571_15485.
- meso-2,6-Diaminoheptanedioate => UDP-N-acetylmuramoyl-L-alanyl-gamma-D-glutamyl-meso-2,6-diaminopimelate. ATP + UDP-N-acetylmuramoyl-L-alanyl-D-glutamate + meso-2,6-Diaminoheptanedioate <=> ADP + Orthophosphate + UDP-N-acetylmuramoyl-L-alanyl-gamma-D-glutamyl-meso-2,6-diaminopimelate (R02788, EC 6.3.2.13). Catalysed by UDP-N-acetylmuramoyl-L-alanyl-D-glutamate--2,6-diaminopimelate ligase: C6571_04560.
- UDP-N-acetylmuramoyl-L-alanyl-gamma-D-glutamyl-meso-2,6-diaminopimelate => UDP-N-acetylmuramoyl-L-alanyl-D-glutamyl-6-carboxy-L-lysyl-D-alanyl-D-alanine. ATP + UDP-N-acetylmuramoyl-L-alanyl-gamma-D-glutamyl-meso-2,6-diaminopimelate + D-Alanyl-D-alanine <=> ADP + Orthophosphate + UDP-N-acetylmuramoyl-L-alanyl-D-glutamyl-6-carboxy-L-lysyl-D-alanyl-D-alanine (R04617, EC 6.3.2.10). Catalysed by UDP-N-acetylmuramoyl-tripeptide--D-alanyl-D-alanine ligase: C6571_04555.
- L-Homoserine <=> L-Aspartate 4-semialdehyde. L-Homoserine + NAD+ <=> L-Aspartate 4-semialdehyde + NADH + H+ (R01773, EC 1.1.1.3). Catalysed by homoserine dehydrogenase: C6571_08345, C6571_12340.
- L-Homoserine <=> L-Aspartate 4-semialdehyde. L-Homoserine + NADP+ <=> L-Aspartate 4-semialdehyde + NADPH + H+ (R01775, EC 1.1.1.3). Catalysed by homoserine dehydrogenase: C6571_08345, C6571_12340.

Modules complete in this genome
- Lysine biosynthesis, DAP dehydrogenase pathway, aspartate => lysine (M00526)
- Lysine biosynthesis, succinyl-DAP pathway, aspartate => lysine (M00016)
